Coenzyme metabolism > chlorophyll metabolism > chlorophyll catabolism > chlorophyllase (CLH)
Oryza sativa ssp. indica, MapMan bin assignment (PLAZA 5.0)

Identifier: 7.13.2.1
Parent bin: Coenzyme metabolism > chlorophyll metabolism > chlorophyll catabolism

Genes assigned to this bin (1):
- OsR498G1018737400.01
